Organism: Parapedobacter composti. Proteins placed by automatic annotation (unreviewed entries).

Member: starch synthase (EC 2.4.1.21). Genes: glgA (SAMN05421747_12431, A0A1I1M3F5)
  [(1->4)-alpha-D-glucosyl](n) + ADP-alpha-D-glucose = [(1->4)-alpha-D-glucosyl](n+1) + ADP + H(+) [RHEA:18189]
Other members. Genes: glgB (SAMN05421747_12430, A0A1I1LVV8)

Pathway: glycogen biosynthesis (glycan biosynthesis) in Parapedobacter composti.
